(R)-pantothenate biosynthesis in Rhodothermus marinus DSM 4252

Class: Cofactor biosynthesis. Proteins placed by automatic annotation (unreviewed entries).

Sub-pathway: (R)-pantoate from 3-methyl-2-oxobutanoate
Step 1 of 2: 3-methyl-2-oxobutanoate hydroxymethyltransferase (EC 2.1.2.11). Genes: panB (Rmar_1956, D0MKC7)
  (6R)-5,10-methylene-5,6,7,8-tetrahydrofolate + 3-methyl-2-oxobutanoate + H2O = 2-dehydropantoate + (6S)-5,6,7,8-tetrahydrofolate [RHEA:11824]

Sub-pathway: beta-alanine from L-aspartate
Step 1 of 1: aspartate 1-decarboxylase (EC 4.1.1.11). Genes: panD (Rmar_0750, D0MG92)
  L-aspartate + H(+) = beta-alanine + CO2 [RHEA:19497]

Sub-pathway: (R)-pantothenate from (R)-pantoate and beta-alanine
Step 1 of 1: pantoate--beta-alanine ligase (AMP-forming) (EC 6.3.2.1). Genes: panC (Rmar_0749, D0MG91)
  (R)-pantoate + beta-alanine + ATP = (R)-pantothenate + AMP + diphosphate + H(+) [RHEA:10912]
